Organism: Planifilum fimeticola. Proteins placed by automatic annotation (unreviewed entries).

Sub-pathway: protein N(6)-(lipoyl)lysine from octanoyl-[acyl-carrier-protein]
Step 1 of 2: lipoyl(octanoyl) transferase (EC 2.3.1.181). Genes: lipB (CLV97_11813, A0A2T0LD64)
  octanoyl-[ACP] + L-lysyl-[protein] = N(6)-octanoyl-L-lysyl-[protein] + holo-[ACP] + H(+) [RHEA:17665]

Pathway: protein lipoylation via endogenous pathway (protein modification) in Planifilum fimeticola.
